EMBL GEMs Desulfovibrio mexicanus DSM 13116: Amino Acid Metabolism
Organism: Desulfovibrio mexicanus DSM 13116
10 reactions and 9 genes.
The model file names no subsystems; reactions are grouped by the subsystem or pathway that their identifiers have in BiGG, VMH, KEGG or MetaCyc, so a group may be only a fragment of its pathway.

reaction | equation | compartment | EC | gene rule | PMID
L-alanine dehydrogenase | L-Alanine + H2O + NAD+ -> H+ + NADH + Ammonium + Pyruvate | cytosol | 1.4.1.1 | WP_089273676.1 | -
Citramalate synthase | Acetyl-CoA + H2O + Pyruvate -> CoA + H+ + Citramalate | cytosol | - | WP_089272910.1 | -
Citramalate dehydratase | Citramalate <-> H2O + Citraconate | cytosol | - | - | -
3-methylmalate hydratase | H2O + Citraconate <-> D-erythro-3-Methylmalate | cytosol | 4.2.1.35 | - | -
3-methylmalate dehydrogenase | NAD+ + D-erythro-3-Methylmalate -> H+ + NADH + 2-methyl-3-oxosuccinate | cytosol | 1.1.1 | WP_089272936.1 | -
2-methyl-3-oxosuccinate decarboxylation | H+ + 2-methyl-3-oxosuccinate -> 2-Oxobutanoate + CO2 | cytosol | 4.1.1.3 | none (spontaneous) | -
Phenylacetate-CoA ligase (hydroxyphenylacetate) | ATP + CoA + 4-Hydroxyphenylacetate -> AMP + Diphosphate + 4 Hydroxyphenylacetyl CoA C29H42N7O18P3S | cytosol | 6.2.1.- | WP_089270995.1 or WP_089272130.1 or WP_089272839.1 or WP_089273076.1 | -
Phenylacetate-CoA ligase (indoleacetate) | ATP + CoA + Indole 3 acetate -> AMP + Diphosphate + S-2-(indol-3-yl)acetyl-CoA | cytosol | - | WP_089270995.1 or WP_089272130.1 or WP_089272839.1 or WP_089273076.1 | -
PUTA3 | L-Glutamate 5-semialdehyde + H2O + NAD+ -> L-Glutamate + 2 H+ + NADH | cytosol | 1.2.1.88 | WP_089271420.1 | -
Ornithine transacetylase | N2-Acetyl-L-ornithine + L-Glutamate <-> N-Acetyl-L-glutamate + Ornithine | cytosol | 2.3.1.35 | WP_089274301.1 | -